Araha.11372s0005 targets
Arabidopsis halleri, PlantRegMap

Method: promoter motif matches that lie in conserved elements or pass the FunTFBS conservation filter

Targets with a functional binding site (FunTFBS) (9):
Araha.19321s0006 Araha.2878s0016 Araha.3205s0015 Araha.40600s0005 Araha.5235s0003 Araha.6662s0001 Araha.7283s0002 Araha.7647s0002 Araha.9126s0009

Targets with a motif in a conserved element (25):
Araha.29216s0001, Araha.2152s0007, Araha.16361s0006, Araha.39649s0001, Araha.0550s0023, Araha.2125s0007, Araha.10159s0001, Araha.0650s0001, Araha.1272s0007, Araha.4365s0001, Araha.7962s0004, Araha.41014s0001, Araha.24043s0001, Araha.3134s0025, Araha.13692s0005, Araha.2125s0006, Araha.6997s0001, Araha.12795s0006, Araha.0661s0008, Araha.5715s0013, Araha.21679s0006, Araha.2119s0021, Araha.9614s0016, Araha.4860s0017, Araha.21152s0001
